# Pentose and glucuronate interconversions - Kosakonia radicincitans
KEGG pathway krd00040
Organism: Kosakonia radicincitans (Prokaryotes > Bacteria > Enterobacteria > Kosakonia)
Genes are placed on KEGG's reference pathway by orthology. The organism may not use every step.
Class: Metabolism > Carbohydrate metabolism

Glucuronate degradation, glucuronate => pyruvate + glyceraldehyde-3P (module M00061, complete in this genome):
(1) D-Glucuronate <=> D-Fructuronate (R01482, EC 5.3.1.12). Catalysed by glucuronate isomerase: A3780_21745.
(2) D-Fructuronate <=> D-Mannonate. D-Mannonate + NAD+ <=> D-Fructuronate + NADH + H+ (R02454, EC 1.1.1.57). Catalysed by fructuronate reductase: A3780_10375.
(3) D-Mannonate <=> 2-Dehydro-3-deoxy-D-gluconate. D-Mannonate <=> 2-Dehydro-3-deoxy-D-gluconate + H2O (R05606, EC 4.2.1.8). Catalysed by mannonate dehydratase: A3780_15580, A3780_19730; mannonate dehydratase: A3780_10360.
(4) 2-Dehydro-3-deoxy-D-gluconate <=> 2-Dehydro-3-deoxy-6-phospho-D-gluconate. ATP + 2-Dehydro-3-deoxy-D-gluconate <=> ADP + 2-Dehydro-3-deoxy-6-phospho-D-gluconate (R01541, EC 2.7.1.45). Catalysed by 2-dehydro-3-deoxygluconokinase: A3780_23705, A3780_23885.
(5) 2-Dehydro-3-deoxy-6-phospho-D-gluconate <=> Pyruvate + D-Glyceraldehyde 3-phosphate. 2-Dehydro-3-deoxy-6-phospho-D-gluconate <=> D-Glyceraldehyde 3-phosphate + Pyruvate (R05605, EC 4.1.2.14). Catalysed by 2-dehydro-3-deoxyphosphogluconate aldolase / (4S)-4-hydroxy-2-oxoglutarate aldolase: A3780_13750.

Galacturonate degradation, bacteria, galacturonate => pyruvate + glyceraldehyde-3P (module M00631, complete in this genome):
(1) D-Galacturonate <=> D-Tagaturonate (R01983, EC 5.3.1.12). Catalysed by glucuronate isomerase: A3780_21745.
(2) D-Tagaturonate => D-Altronate. D-Altronate + NAD+ <=> D-Tagaturonate + NADH + H+ (R02555, EC 1.1.1.58). Catalysed by tagaturonate reductase: A3780_10600.
(3) D-Altronate => 2-Dehydro-3-deoxy-D-gluconate. D-Altronate <=> 2-Dehydro-3-deoxy-D-gluconate + H2O (R01540, EC 4.2.1.7). Catalysed by altronate hydrolase: A3780_21740.
(4) 2-Dehydro-3-deoxy-D-gluconate <=> 2-Dehydro-3-deoxy-6-phospho-D-gluconate. Reaction R01541 (A3780_23705, A3780_23885), as in step 4 of module M00061.
(5) 2-Dehydro-3-deoxy-6-phospho-D-gluconate <=> Pyruvate + D-Glyceraldehyde 3-phosphate. Reaction R05605 (A3780_13750), as in step 5 of module M00061.

Pectin degradation (module M00081, partly present):
(1) Pectin => Pectate. Pectin + n H2O <=> n Methanol + Pectate (R02362, EC 3.1.1.11). Catalysed by pectinesterase: A3780_06895, A3780_20930.
(2) Pectate => Digalacturonate. Pectate + H2O <=> Digalacturonate + Pectate (R02360, EC 3.2.1.15). Catalysed by polygalacturonase: A3780_12645.
(3) Digalacturonate => D-Galacturonate. Reaction R07413. No gene is listed for this step.

Further reactions:
- UDP-glucose <=> UDP-glucuronate. UDP-glucose + H2O + 2 NAD+ <=> UDP-glucuronate + 2 NADH + 2 H+ (R00286, EC 1.1.1.22). Catalysed by UDPglucose 6-dehydrogenase: A3780_14900.
- D-Xylulose <=> D-Xylulose 5-phosphate. ATP + D-Xylulose <=> ADP + D-Xylulose 5-phosphate (R01639, EC 2.7.1.17). Catalysed by xylulokinase: A3780_23955.
- D-Glucose 1-phosphate => UDP-glucose. UTP + D-Glucose 1-phosphate <=> Diphosphate + UDP-glucose (R00289, EC 2.7.7.9). Catalysed by UTP--glucose-1-phosphate uridylyltransferase: A3780_12390, A3780_14990, A3780_19660.
- L-Gulonate <=> D-Fructuronate. L-Gulonate + NAD+ <=> D-Fructuronate + NADH + H+ (R10848, EC 1.1.1.380). Catalysed by L-gulonate 5-dehydrogenase: A3780_10365.
- 3-Dehydro-L-gulonate <=> (4R,5S)-4,5,6-Trihydroxy-2,3-dioxohexanoate. 3-Dehydro-L-gulonate + NAD+ <=> (4R,5S)-4,5,6-Trihydroxy-2,3-dioxohexanoate + NADH + H+ (R02637, EC 1.1.1.130). Catalysed by 3-dehydro-L-gulonate 2-dehydrogenase: A3780_06125.
- 3-Dehydro-L-gulonate <=> (4R,5S)-4,5,6-Trihydroxy-2,3-dioxohexanoate. 3-Dehydro-L-gulonate + NADP+ <=> (4R,5S)-4,5,6-Trihydroxy-2,3-dioxohexanoate + NADPH + H+ (R02639, EC 1.1.1.130). Catalysed by 3-dehydro-L-gulonate 2-dehydrogenase: A3780_06125.
- 3-Dehydro-L-gulonate => 3-Dehydro-L-gulonate 6-phosphate. 3-Dehydro-L-gulonate + ATP <=> 3-Dehydro-L-gulonate 6-phosphate + ADP (R07127, EC 2.7.1.53). Catalysed by L-xylulokinase: A3780_06145.
- 3-Dehydro-L-gulonate 6-phosphate => L-Xylulose 5-phosphate. 3-Dehydro-L-gulonate 6-phosphate + H+ <=> L-Xylulose 5-phosphate + CO2 (R07125, EC 4.1.1.85). Catalysed by 3-dehydro-L-gulonate-6-phosphate decarboxylase: sgbH (A3780_06150).
- L-Xylulose <=> L-Xylulose 5-phosphate. ATP + L-Xylulose <=> ADP + L-Xylulose 5-phosphate (R01901, EC 2.7.1.53). Catalysed by L-xylulokinase: A3780_06145.
- L-Xylulose <=> L-Xylulose 1-phosphate. ATP + L-Xylulose <=> ADP + L-Xylulose 1-phosphate (R01902, EC 2.7.1.5). Catalysed by rhamnulokinase: A3780_25125.
- L-Xylulose 1-phosphate <=> Glycerone phosphate + Glycolaldehyde (R01785, EC 4.1.2.19). Catalysed by rhamnulose-1-phosphate aldolase: A3780_25115.
- 2-Dehydro-3-deoxy-D-xylonate <=> Pyruvate. 2-Dehydro-3-deoxy-D-xylonate <=> Pyruvate + Glycolaldehyde (R01782, EC 4.1.2.28). Catalysed by 2-dehydro-3-deoxy-D-pentonate aldolase: A3780_25155.
- D-Xylose <=> D-Xylulose (R01432, EC 5.3.1.5). Catalysed by xylose isomerase: A3780_23960.
- D-Xylulose <=> D-Lyxose (R01898, EC 5.3.1.15). Catalysed by D-lyxose ketol-isomerase: A3780_00345, A3780_18500.
- Pectate => D-Galacturonate. Pectate + H2O <=> D-Galacturonate + Pectate (R01982, EC 3.2.1.15). Catalysed by polygalacturonase: A3780_12645.
- Pectate => 4-(4-Deoxy-alpha-D-gluc-4-enuronosyl)-D-galacturonate. Pectate <=> 4-(4-Deoxy-alpha-D-gluc-4-enuronosyl)-D-galacturonate + Pectate (R02361, EC 4.2.2.2, 4.2.2.9). Catalysed by pectate lyase: A3780_05625; pectate disaccharide-lyase: A3780_24760.
- 4-(4-Deoxy-alpha-D-gluc-4-enuronosyl)-D-galacturonate => 5-Dehydro-4-deoxy-D-glucuronate. 4-(4-Deoxy-alpha-D-gluc-4-enuronosyl)-D-galacturonate <=> 2 5-Dehydro-4-deoxy-D-glucuronate (R04382, EC 4.2.2.6). Catalysed by oligogalacturonide lyase: A3780_19560, A3780_19580.
- 5-Dehydro-4-deoxy-D-glucuronate <=> (4S)-4,6-Dihydroxy-2,5-dioxohexanoate (R04383, EC 5.3.1.17). Catalysed by 4-deoxy-L-threo-5-hexosulose-uronate ketol-isomerase: A3780_19575.
- Digalacturonate => 4-Deoxy-L-threo-hex-4-enopyranuronate. Digalacturonate <=> 4-Deoxy-L-threo-hex-4-enopyranuronate + D-Galacturonate (R13198, EC 4.2.2.6). Catalysed by oligogalacturonide lyase: A3780_19560, A3780_19580.
- 4-Deoxy-L-threo-hex-4-enopyranuronate <=> 5-Dehydro-4-deoxy-D-glucuronate (R13196, EC 4.2.99.25). Catalysed by unsaturated pyranuronate lyase: A3780_19535.
- 2-Dehydro-3-deoxy-D-gluconate <=> (4S)-4,6-Dihydroxy-2,5-dioxohexanoate. 2-Dehydro-3-deoxy-D-gluconate + NAD+ <=> (4S)-4,6-Dihydroxy-2,5-dioxohexanoate + NADH + H+ (R01542, EC 1.1.1.127). Catalysed by 2-dehydro-3-deoxy-D-gluconate 5-dehydrogenase: A3780_09390, A3780_19570.
- D-Ribulose 5-phosphate <=> D-Xylulose 5-phosphate (R01529, EC 5.1.3.1). Catalysed by ribulose-phosphate 3-epimerase: A3780_22910.
- D-Ribulose <=> D-Ribulose 5-phosphate. ATP + D-Ribulose <=> ADP + D-Ribulose 5-phosphate (R01526, EC 2.7.1.16, 2.7.1.47). Catalysed by L-ribulokinase: A3780_02590; D-ribulokinase: A3780_08470.
- L-Arabinose <=> L-Ribulose (R01761, EC 5.3.1.4). Catalysed by L-arabinose isomerase: A3780_02585.
- L-Ribulose <=> L-Ribulose 5-phosphate. ATP + L-Ribulose <=> ADP + L-Ribulose 5-phosphate (R02439, EC 2.7.1.16). Catalysed by L-ribulokinase: A3780_02590.
- L-Ribulose 5-phosphate <=> L-Xylulose 5-phosphate (R03244, EC 5.1.3.22). Catalysed by L-ribulose-5-phosphate 3-epimerase: A3780_06155.
- L-Ribulose 5-phosphate <=> D-Xylulose 5-phosphate (R05850, EC 5.1.3.4). Catalysed by L-ribulose-5-phosphate 4-epimerase: araD (A3780_02580), araD (A3780_06160).

Modules complete in this genome:
- Glucuronate degradation, glucuronate => pyruvate + glyceraldehyde-3P (M00061)
- Galacturonate degradation, bacteria, galacturonate => pyruvate + glyceraldehyde-3P (M00631)
